Organism: Malus domestica
Source: MapMan bin assignment (PLAZA 5.0)

Genes assigned to this bin (7):
MD00G1166400, MD15G1419000, MD08G1226100, MD08G1226600, MD15G1418900, MD08G1226700, MD08G1226200

MapMan bin: Protein homeostasis > proteolysis > cysteine-type peptidase activities > C50-class protease separase (AESP)
Identifier: 19.4.1.6
Parent bin: Protein homeostasis > proteolysis > cysteine-type peptidase activities
